Organism: Litorilituus lipolyticus. Proteins placed by automatic annotation (unreviewed entries).

Sub-pathway: AMP from IMP
Step 1 of 2: adenylosuccinate synthase (EC 6.3.4.4). Genes: purA (EPA86_08105, A0A502L5G9)
  IMP + L-aspartate + GTP = N(6)-(1,2-dicarboxyethyl)-AMP + GDP + phosphate + 2 H(+) [RHEA:15753]
Step 2 of 2: adenylosuccinate lyase (EC 4.3.2.2). Genes: EPA86_15990 (A0A502KRE2)
  N(6)-(1,2-dicarboxyethyl)-AMP = fumarate + AMP [RHEA:16853]
  (2S)-2-[5-amino-1-(5-phospho-beta-D-ribosyl)imidazole-4-carboxamido]succinate = 5-amino-1-(5-phospho-beta-D-ribosyl)imidazole-4-carboxamide + fumarate [RHEA:23920]

Pathway: AMP biosynthesis via de novo pathway (purine metabolism) in Litorilituus lipolyticus.
